TRNA-queuosine biosynthesis in Brucella rhizosphaerae

Class: tRNA modification. Proteins placed by automatic annotation (unreviewed entries).

Member: preQ1 synthase (EC 1.7.1.13). Genes: queF (CEV32_0679, A0A256FII6)
  7-aminomethyl-7-carbaguanine + 2 NADP(+) = 7-cyano-7-carbaguanine + 2 NADPH + 3 H(+) [RHEA:13409]
Member: tRNA-guanosine(34) preQ1 transglycosylase (EC 2.4.2.29). Genes: tgt (CEV32_0570, A0A256FI97)
  7-aminomethyl-7-carbaguanine + guanosine(34) in tRNA = 7-aminomethyl-7-carbaguanosine(34) in tRNA + guanine [RHEA:24104]
Member: S-adenosylmethionine:tRNA ribosyltransferase-isomerase (EC 2.4.99.17). Genes: queA (CEV32_0571, A0A256FI86)
  7-aminomethyl-7-carbaguanosine(34) in tRNA + S-adenosyl-L-methionine = epoxyqueuosine(34) in tRNA + adenine + L-methionine + 2 H(+) [RHEA:32155]
Member: epoxyqueuosine reductase (EC 1.17.99.6). Genes: queG (CEV32_1308, A0A256FAP8)
  epoxyqueuosine(34) in tRNA + AH2 = queuosine(34) in tRNA + A + H2O [RHEA:32159]
